One subsystem of 38290.32 (emmamglass/ProbioticsAndWomensHealth), a genome-scale metabolic model of Corynebacterium macginleyi: 4 reactions and 5 genes.
The model file names no subsystems; reactions are grouped by the subsystem or pathway that their identifiers have in BiGG, VMH, KEGG or MetaCyc, so a group may be only a fragment of its pathway.
Gene identifiers with a prefix, such as ccj:UL81_09110, appear to be sequence matches in KEGG and can belong to other species.

1. D-Glutamine amidohydrolase, EC 3.5.1.2, 3.5.1.35, 3.5.1.38
   D-Glutamine + H2O => D-Glutamate + NH3  (cytosol)
   Genes: ccj:UL81_09110

2. Glutamate Racemase, EC 5.1.1.3
   L-Glutamate <=> D-Glutamate  (cytosol)
   Genes: cfc:CFLV_10200

3. UDP-N-acetylmuramoyl-L-alanine:D-glutamate ligase(ADP-forming), EC 6.3.2.9
   UDP-N-acetylmuramoyl-L-alanine + ATP + D-Glutamate => UDP-N-acetylmuramoyl-L-alanyl-D-glutamate + ADP + Phosphate + H+  (cytosol)
   Genes: cmin:NCTC10288_00810

4. UDP-N-acetylmuramate:L-alanine ligase (ADP-forming), EC 6.3.2.8
   ATP + L-Alanine + UDP-MurNAc => UDP-N-acetylmuramoyl-L-alanine + ADP + Phosphate + H+  (cytosol)
   Genes: ccj:UL81_07805 or mcub:MCBB_0436

Subsystem: D-Glutamine and D-glutamate metabolism